L-phenylalanine biosynthesis in Rhodospirillum centenum SW

Class: Amino-acid biosynthesis. Proteins placed by automatic annotation (unreviewed entries).

Sub-pathway: phenylpyruvate from prephenate
Step 1 of 1: prephenate dehydratase (EC 4.2.1.51). Genes: RC1_3406 (B6IWU2)
  prephenate + H(+) = 3-phenylpyruvate + CO2 + H2O [RHEA:21648]
